A KEGG organism pathway
Organism: Selaginella moellendorffii (Eukaryotes > Plants > other Vascular plants > Ferns)
Genes are placed on KEGG's reference pathway by orthology. The organism may not use every step.

Reaction sequence 1:
1. Uracil <=> 5,6-Dihydrouracil. 5,6-Dihydrouracil + NADP+ <=> Uracil + NADPH + H+ (R00978, EC 1.3.1.2). Catalysed by dihydropyrimidine dehydrogenase (NADP+): SELMODRAFT_80950, SELMODRAFT_88846.
2. 5,6-Dihydrouracil => 3-Ureidopropionate. 5,6-Dihydrouracil + H2O <=> 3-Ureidopropionate (R02269, EC 3.5.2.2). Catalysed by dihydropyrimidinase: SELMODRAFT_423681, SELMODRAFT_83918.
3. 3-Ureidopropionate => beta-Alanine. 3-Ureidopropionate + H2O <=> beta-Alanine + CO2 + Ammonia (R00905, EC 3.5.1.6). Catalysed by beta-ureidopropionase: SELMODRAFT_142105, SELMODRAFT_88684.
4. New starting compound: Thymine => (R)-5,6-Dihydrothymine. (R)-5,6-Dihydrothymine + NADP+ <=> Thymine + NADPH + H+ (R01415, EC 1.3.1.2). Catalysed by dihydropyrimidine dehydrogenase (NADP+): SELMODRAFT_80950, SELMODRAFT_88846.
5. (R)-5,6-Dihydrothymine => (R)-3-Ureidoisobutyrate. (R)-5,6-Dihydrothymine + H2O <=> (R)-3-Ureidoisobutyrate (R03055, EC 3.5.2.2). Catalysed by dihydropyrimidinase: SELMODRAFT_423681, SELMODRAFT_83918.
6. (R)-3-Ureidoisobutyrate => (R)-3-Amino-2-methylpropanoate. (R)-3-Ureidoisobutyrate + H2O <=> (R)-3-Amino-2-methylpropanoate + CO2 + Ammonia (R04666, EC 3.5.1.6). Catalysed by beta-ureidopropionase: SELMODRAFT_142105, SELMODRAFT_88684.

Reaction sequence 2 (genes listed for only part of it):
1. Pantothenate => D-4'-Phosphopantothenate. Reaction R03018. No gene is listed for this step.
2. D-4'-Phosphopantothenate => (R)-4'-Phosphopantothenoyl-L-cysteine. ATP + D-4'-Phosphopantothenate + L-Cysteine <=> AMP + Diphosphate + (R)-4'-Phosphopantothenoyl-L-cysteine (R04230, EC 6.3.2.51). Catalysed by phosphopantothenate---cysteine ligase (ATP): SELMODRAFT_172589, SELMODRAFT_417301, SELMODRAFT_57639, SELMODRAFT_96458.
3. (R)-4'-Phosphopantothenoyl-L-cysteine => Pantetheine 4'-phosphate. (R)-4'-Phosphopantothenoyl-L-cysteine <=> Pantetheine 4'-phosphate + CO2 (R03269, EC 4.1.1.36). Catalysed by phosphopantothenoylcysteine decarboxylase: SELMODRAFT_180736, SELMODRAFT_97743.
4. Pantetheine 4'-phosphate <=> Dephospho-CoA. ATP + Pantetheine 4'-phosphate <=> Diphosphate + Dephospho-CoA (R03035, EC 2.7.7.3). Catalysed by pantetheine-phosphate adenylyltransferase: SELMODRAFT_131418, SELMODRAFT_432221.
5. Dephospho-CoA => CoA. ATP + Dephospho-CoA <=> ADP + CoA (R00130, EC 2.7.1.24). Catalysed by dephospho-CoA kinase: SELMODRAFT_180228, SELMODRAFT_414217.

Reaction sequence 3 (genes listed for only part of it):
1. 3-Methyl-2-oxobutanoic acid => 2-Dehydropantoate. 5,10-Methylenetetrahydrofolate + 3-Methyl-2-oxobutanoic acid + H2O <=> Tetrahydrofolate + 2-Dehydropantoate (R01226, EC 2.1.2.11). Catalysed by 3-methyl-2-oxobutanoate hydroxymethyltransferase: SELMODRAFT_104329, SELMODRAFT_173629, SELMODRAFT_180289, SELMODRAFT_66137, SELMODRAFT_81343.
2. 2-Dehydropantoate <=> (R)-Pantoate. Reaction R02472. No gene is listed for this step.
3. New starting compound: Spermine => 3-Aminopropanal. Spermine + Oxygen + H2O <=> Spermidine + 3-Aminopropanal + Hydrogen peroxide (R09076, EC 1.5.3.17). Catalysed by polyamine oxidase: SELMODRAFT_22558, SELMODRAFT_22584, SELMODRAFT_270153, SELMODRAFT_271685, SELMODRAFT_439374, SELMODRAFT_440258.
4. 3-Aminopropanal => beta-Alanine. 3-Aminopropanal + NAD+ + H2O <=> beta-Alanine + NADH + H+ (R00904, EC 1.2.1.3). Catalysed by aldehyde dehydrogenase (NAD+): SELMODRAFT_164447, SELMODRAFT_168397, SELMODRAFT_180171, SELMODRAFT_227647, SELMODRAFT_231526, SELMODRAFT_233128, SELMODRAFT_234195, SELMODRAFT_266598, SELMODRAFT_268146, SELMODRAFT_271300, SELMODRAFT_446800.
5. (R)-Pantoate + beta-Alanine => Pantothenate. ATP + (R)-Pantoate + beta-Alanine <=> AMP + Diphosphate + Pantothenate (R02473, EC 6.3.2.1). Catalysed by pantoate--beta-alanine ligase: SELMODRAFT_231764, SELMODRAFT_268726, SELMODRAFT_84682, SELMODRAFT_99962.

Further reactions:
  L-Valine <=> 3-Methyl-2-oxobutanoic acid. L-Valine + 2-Oxoglutarate <=> 3-Methyl-2-oxobutanoic acid + L-Glutamate (R01214, EC 2.6.1.42). Catalysed by branched-chain amino acid aminotransferase: SELMODRAFT_124468, SELMODRAFT_168793, SELMODRAFT_185528, SELMODRAFT_75349.
  Pantetheine 4'-phosphate <=> Dephospho-CoA. Dephospho-CoA + H2O <=> Pantetheine 4'-phosphate + AMP (R03036, EC 3.6.1.9). Catalysed by ectonucleotide pyrophosphatase/phosphodiesterase family member 1/3: SELMODRAFT_99566.
  CoA + Apo-[acyl-carrier protein] => Acyl-carrier protein + Adenosine 3',5'-bisphosphate. CoA + Apo-[acyl-carrier protein] <=> Adenosine 3',5'-bisphosphate + Acyl-carrier protein (R01625, EC 2.7.8.-). Catalysed by 4'-phosphopantetheinyl transferase: SELMODRAFT_105813, SELMODRAFT_113118, SELMODRAFT_149567, SELMODRAFT_90598.
  Pyruvate => (S)-2-Acetolactate. (S)-2-Acetolactate + CO2 <=> 2 Pyruvate (R00226, EC 2.2.1.6). Catalysed by acetolactate synthase I/II/III large subunit: SELMODRAFT_130605, SELMODRAFT_235635, SELMODRAFT_269200, SELMODRAFT_90109; acetolactate synthase I/III small subunit: SELMODRAFT_107328, SELMODRAFT_111081.
  (S)-2-Acetolactate => (R)-2,3-Dihydroxy-3-methylbutanoate. (R)-2,3-Dihydroxy-3-methylbutanoate + NADP+ <=> (S)-2-Acetolactate + NADPH + H+ (R04439, EC 1.1.1.86). Catalysed by ketol-acid reductoisomerase: SELMODRAFT_157966, SELMODRAFT_159622.
  (R)-2,3-Dihydroxy-3-methylbutanoate => 3-Methyl-2-oxobutanoic acid. (R)-2,3-Dihydroxy-3-methylbutanoate <=> 3-Methyl-2-oxobutanoic acid + H2O (R04441, EC 4.2.1.9). Catalysed by dihydroxy-acid dehydratase: SELMODRAFT_165632, SELMODRAFT_233520, SELMODRAFT_420025, SELMODRAFT_79178.

The pathway described above: Pantothenate and CoA biosynthesis - Selaginella moellendorffii
KEGG pathway smo00770
Class: Metabolism > Metabolism of cofactors and vitamins

Modules complete in this genome:
  Valine/isoleucine biosynthesis, pyruvate => valine / 2-oxobutanoate => isoleucine (M00019)
  Pyrimidine degradation, uracil => beta-alanine, thymine => 3-aminoisobutanoate (M00046)
